ABC transporters - Cyclopterus lumpus (lumpfish)
KEGG pathway clum02010
Organism: Cyclopterus lumpus (lumpfish) (Eukaryotes > Animals > Fishes > other Teleostei)
Genes are placed on KEGG's reference pathway by orthology. The organism may not use every step.
Class: Environmental Information Processing > Membrane transport

[Genes]
  cftr (117731947): LOW QUALITY PROTEIN: cystic fibrosis transmembrane conductance regulator [K05031; EC 5.6.1.6]
  abcc8 (117732266): ATP-binding cassette sub-family C member 8 isoform X1 [K05032]
  abcc9 (117726096): LOW QUALITY PROTEIN: ATP-binding cassette sub-family C member 9 [K05033]
  abca7 (117729260): phospholipid-transporting ATPase ABCA1 isoform X1 [K05641]
  117729716: phospholipid-transporting ATPase ABCA1-like isoform X1 [K05641]
  117737592: phospholipid-transporting ATPase ABCA1-like [K05641]
  117747635: phospholipid-transporting ATPase ABCA1-like [K05641]
  abca2 (117736531): ATP-binding cassette sub-family A member 2 [K05642]
  abca3b (117734583): ATP-binding cassette sub-family A member 3 isoform X1 [K05643]
  abca4b (117746880): retinal-specific phospholipid-transporting ATPase ABCA4 [K05644]
  117749381: retinal-specific phospholipid-transporting ATPase ABCA4-like [K05644]
  abca12 (117750074): ATP-binding cassette sub-family A member 12 isoform X1 [K05646]
  abca5 (117748335): ATP-binding cassette sub-family A member 5 [K05648]
  tap1 (117728065): antigen peptide transporter 1 [K05653; EC 7.4.2.14]
  tap2a (117739027): antigen peptide transporter 2a [K05654; EC 7.4.2.14]
  tap2t (117748736): antigen peptide transporter 2 [K05654; EC 7.4.2.14]
  abcb8 (117745999): mitochondrial potassium channel ATP-binding subunit [K05655]
  abcb9 (117735935): ATP-binding cassette sub-family B member 9 [K05656]
  abcb10 (117728704): ATP-binding cassette sub-family B member 10, mitochondrial [K05657]
  abcb4 (117745038): LOW QUALITY PROTEIN: ATP-binding cassette, sub-family B (MDR/TAP), member 4 [K05658; EC 7.6.2.2]
  117743814: LOW QUALITY PROTEIN: ATP-binding cassette sub-family B member 6, mitochondrial-like [K05661]
  abcb6b (117750493): ATP-binding cassette sub-family B member 6, mitochondrial [K05661]
  abcb7 (117737835): ATP-binding cassette sub-family B member 7, mitochondrial [K05662]
  abcb11b (117740918): bile salt export pump [K05664]
  abcb11a (117750576): bile salt export pump [K05664]
  abcc1 (117734913): multidrug resistance-associated protein 1 isoform X1 [K05665; EC 7.6.2.3]
  abcc6a (117736778): multidrug resistance-associated protein 1 [K05665; EC 7.6.2.3]
  abcc2 (117743835): canalicular multispecific organic anion transporter 1 isoform X1 [K05666]
  abcc3 (117749239): canalicular multispecific organic anion transporter 2 isoform X1 [K05667]
  wu:fb13g09 (117737150): multidrug resistance-associated protein 5 isoform X1 [K05668]
  117751039: multidrug resistance-associated protein 9-like [K05672]
  117751228: LOW QUALITY PROTEIN: multidrug resistance-associated protein 9-like [K05672]
  117746215: multidrug resistance-associated protein 4-like isoform X1 [K05673]
  117746231: multidrug resistance-associated protein 4-like isoform X1 [K05673]
  117750368: multidrug resistance-associated protein 4-like [K05673]
  abcc10 (117732352): multidrug resistance-associated protein 7 [K05674]
  abcd1 (117733037): ATP-binding cassette sub-family D member 1 [K05675; EC 7.6.2.4]
  117725951: ATP-binding cassette sub-family D member 2-like [K05676; EC 7.6.2.4]
  abcd3a (117749372): ATP-binding cassette sub-family D member 3a isoform X1 [K05677; EC 7.6.2.4]
  abcd4 (117727382): ATP-binding cassette sub-family D member 4 isoform X1 [K05678; EC 7.6.2.8]
  117741522: ATP-binding cassette sub-family G member 4-like isoform X1 [K05680]
  abcg4a (117742749): ATP-binding cassette sub-family G member 4 [K05680]
  abcg2d (117732171): broad substrate specificity ATP-binding cassette transporter ABCG2d [K05681]
  abcg2b (117734311): broad substrate specificity ATP-binding cassette transporter ABCG2b [K05681]
  abcg2a (117747518): broad substrate specificity ATP-binding cassette transporter ABCG2a [K05681]
  abcg5 (117744315): ATP-binding cassette sub-family G member 5 [K05683]
  abcg8 (117744246): ATP-binding cassette sub-family G member 8 [K05684]
